Vitamins and Cofactor Biosynthesis in Alicyclobacillus acidoterrestris ATCC 49025
Subsystem of EMBL GEMs Alicyclobacillus acidoterrestris ATCC 49025, a genome-scale metabolic model of Alicyclobacillus acidoterrestris ATCC 49025. It holds 4 reactions and 2 genes.
The model file names no subsystems; reactions are grouped by the subsystem or pathway that their identifiers have in BiGG, VMH, KEGG or MetaCyc, so a group may be only a fragment of its pathway.

reaction | equation | compartment | EC | gene rule | PMID
Hydroxymethylpyrimidine kinase (CTP) | 4-Amino-5-hydroxymethyl-2-methylpyrimidine + CTP -> 4-Amino-2-methyl-5-phosphomethylpyrimidine + CDP + H+ | cytosol | - | WP_031218846.1 | -
Hydroxymethylpyrimidine kinase (UTP) | 4-Amino-5-hydroxymethyl-2-methylpyrimidine + UTP -> 4-Amino-2-methyl-5-phosphomethylpyrimidine + H+ + UDP | cytosol | - | WP_031218846.1 | -
Hydroxymethylpyrimidine kinase (GTP) | 4-Amino-5-hydroxymethyl-2-methylpyrimidine + GTP -> 4-Amino-2-methyl-5-phosphomethylpyrimidine + GDP + H+ | cytosol | - | WP_031218846.1 | -
Phosphopantothenate-cysteine ligase | D-4'-Phosphopantothenate + CTP + L-Cysteine -> N-((R)-4-Phosphopantothenoyl)-L-cysteine + CDP + H+ + Phosphate | cytosol | 6.3.2.5 | WP_021295443.1 | -

Genes: WP_031218846.1, WP_021295443.1